Inorganic Ion Transport and Metabolism in Suttonella ornithocola CCUG 49457
Subsystem of EMBL GEMs Suttonella ornithocola CCUG 49457, a genome-scale metabolic model of Suttonella ornithocola CCUG 49457. It holds 22 reactions and 16 genes.
The model file names no subsystems; reactions are grouped by the subsystem or pathway that their identifiers have in BiGG, VMH, KEGG or MetaCyc, so a group may be only a fragment of its pathway.

1. Calcium / sodium antiporter (1:1)
   Calcium [cytosol] + Sodium [periplasm] ⇌ Sodium [cytosol] + Calcium [periplasm]

2. Chloride transport out via proton antiport (2:1) (periplasm)
   H+ [cytosol] + 2 Chloride [periplasm] → 2 Chloride [cytosol] + H+ [periplasm]

3. Cobalt (Co+2) transport out via proton antiport (periplasm)
   Co2+ [cytosol] + H+ [periplasm] → H+ [cytosol] + Co2+ [periplasm]
   Genes: WP_072577143.1

4. Fe-enterobactin transport via ABC system (periplasm), EC 3.6.3.34
   ATP [cytosol] + H2O [cytosol] + Fe-enterobactin [periplasm] → ADP [cytosol] + Fe-enterobactin [cytosol] + H+ [cytosol] + Phosphate [cytosol]

5. Fe-enterobactin reduction (Fe(III)-unloading)
   Flavin adenine dinucleotide reduced + 2 Fe-enterobactin → 2 Enterochelin + Flavin adenine dinucleotide oxidized + 2 Fe2+ + 2 H+  (cytosol)

6. Iron (Fe+2) transport out via proton antiport (periplasm)
   Fe2+ [cytosol] + H+ [periplasm] → H+ [cytosol] + Fe2+ [periplasm]
   Genes: WP_072577143.1

7. Enterochelin transport (secretion periplasm)
   Enterochelin [periplasm] + H+ [periplasm] → H+ [cytosol] + Enterochelin [extracellular space]
   Genes: WP_084601675.1 or WP_084601768.1

8. Mercury (Hg+2) transport out via proton antiport (periplasm)
   Hg2+ [cytosol] + H+ [periplasm] → H+ [cytosol] + Hg2+ [periplasm]
   Genes: WP_072577143.1

9. Magnesium (Mg+2) ABC transporter (ubtake, periplasm), EC 3.6.3.2
   ATP [cytosol] + H2O [cytosol] + Magnesium [periplasm] → ADP [cytosol] + H+ [cytosol] + Magnesium [cytosol] + Phosphate [cytosol]
   Genes: WP_072577425.1 or WP_084601513.1

10. Manganese (Mn+2) transport out via proton antiport (periplasm)
   Mn2+ [cytosol] + H+ [periplasm] → H+ [cytosol] + Mn2+ [periplasm]
   Genes: WP_072577143.1

11. Sodium transport out via proton antiport (cytoplasm to periplasm)
   Sodium [cytosol] + H+ [periplasm] → H+ [cytosol] + Sodium [periplasm]
   Genes: WP_072575470.1 or WP_072575702.1 or WP_072576656.1

12. Ammonia reversible transport (periplasm)
   Ammonium [periplasm] ⇌ Ammonium [cytosol]
   Genes: none (spontaneous)

13. Nickle (Ni+2) transport out via proton antiport (periplasm)
   Nickel [cytosol] + H+ [periplasm] → H+ [cytosol] + Nickel [periplasm]
   Genes: WP_072577143.1

14. Nitrate transport in via nitrite antiport (periplasm)
   Nitrite [cytosol] + Nitrate [periplasm] → Nitrate [cytosol] + Nitrite [periplasm]

15. Phosphate transport via ABC system (uptake, periplasm), EC 3.6.3.27
   ATP [cytosol] + H2O [cytosol] + Phosphate [periplasm] → ADP [cytosol] + H+ [cytosol] + 2 Phosphate [cytosol]
   Genes: WP_072577350.1 and WP_072577351.1 and WP_084601766.1 and WP_084601768.1

16. Sulfate transport in via proton symport (periplasm to cytoplasm)
   H+ [periplasm] + Sulfate [periplasm] → H+ [cytosol] + Sulfate [cytosol]

17. Cadmium (Cd+2) transport out via proton antiport (periplasm)
   Cadmium [cytosol] + H+ [periplasm] → H+ [cytosol] + Cadmium [periplasm]
   Genes: WP_072577143.1

18. Cadmium (+2) transport in via permease (no H+)
   Cadmium [periplasm] → Cadmium [cytosol]

19. Potassium transport in via proton symport (periplasm)
   H+ [periplasm] + Potassium [periplasm] → H+ [cytosol] + Potassium [cytosol]
   Genes: WP_072575549.1

20. Potassium transport out via proton antiport (periplasm)
   Potassium [cytosol] + H+ [periplasm] → H+ [cytosol] + Potassium [periplasm]
   Genes: WP_072575496.1

21. Zinc (Zn+2) transport out via proton antiport (periplasm)
   Zinc [cytosol] + H+ [periplasm] → H+ [cytosol] + Zinc [periplasm]
   Genes: WP_072577143.1

22. Zinc (Zn+2) transport via ABC system (periplasm), EC 3.6.3.5
   ATP [cytosol] + H2O [cytosol] + Zinc [periplasm] → ADP [cytosol] + H+ [cytosol] + Phosphate [cytosol] + Zinc [cytosol]
   Genes: WP_072577337.1 and WP_072577346.1 and WP_084601619.1